spermine and spermidine degradation I in Fragilariopsis cylindrus
Subsystem of 16bestgem Fragilariopsis cylindrus, a genome-scale metabolic model of Fragilariopsis cylindrus. It holds 3 reactions and 9 genes.

- acetyl-CoA + spermine -> H+ + N1-acetylspermine + CoA in the cytosol. diamine transaminase, encoded by (FRACYDRAFT_232686 and FRACYDRAFT_178942) or (FRACYDRAFT_259769 and FRACYDRAFT_235814).
- acetyl-CoA + spermidine -> N1-acetylspermidine + H+ + CoA in the cytosol. Spermidine acetyltransferase, encoded by (FRACYDRAFT_232686 and FRACYDRAFT_178942) or (FRACYDRAFT_259769 and FRACYDRAFT_235814).
- N1-acetylspermidine + dioxygen + H2O -> putrescine + 3-acetamidopropanal + hydrogen peroxide in the cytosol. N1-acetylspermidine:oxygen oxidoreductase (3-acetamidopropanal-forming), encoded by (FRACYDRAFT_240044 and FRACYDRAFT_261034 and FRACYDRAFT_180908) or (FRACYDRAFT_240044 and FRACYDRAFT_138681 and FRACYDRAFT_264053 and FRACYDRAFT_261034 and FRACYDRAFT_180908).